Propanoyl-CoA degradation in Brevundimonas abyssalis TAR-001

Class: Metabolic intermediate metabolism. Proteins placed by automatic annotation (unreviewed entries).

Sub-pathway: succinyl-CoA from propanoyl-CoA
Step 1 of 3: propionyl-CoA carboxylase (EC 6.4.1.3). Genes: MBEBAB_2410 (A0A8E0TSC5)
  propanoyl-CoA + hydrogencarbonate + ATP = (S)-methylmalonyl-CoA + ADP + phosphate + H(+) [RHEA:23720]
